Organism: Erpornis zantholeuca. Proteins placed by automatic annotation (unreviewed entries).

Member: phosphoenolpyruvate carboxykinase (GTP) (EC 4.1.1.32). Genes: Pck1 (ERPZAN_R00391, A0A7L2XV45)
  oxaloacetate + GTP = phosphoenolpyruvate + GDP + CO2 [RHEA:10388]
  L-seryl-[protein] + GTP = O-phospho-L-seryl-[protein] + GDP + H(+) [RHEA:64020]
Member: glucose-6-phosphatase (EC 3.1.3.9). Genes: G6pc2 (ERPZAN_R01025, A0A7L2X8M8), G6pc (ERPZAN_R06100, A0A7L2Y1N7)
  D-glucose 6-phosphate + H2O = D-glucose + phosphate [RHEA:16689]
Member: triose-phosphate isomerase (EC 5.3.1.1); methylglyoxal synthase (EC 4.2.3.3). Genes: Tpi1 (ERPZAN_R12833, A0A7L2XMX0)
  D-glyceraldehyde 3-phosphate = dihydroxyacetone phosphate [RHEA:18585]
  dihydroxyacetone phosphate = methylglyoxal + phosphate [RHEA:17937]

Pathway: gluconeogenesis (carbohydrate biosynthesis) in Erpornis zantholeuca.
